L-phenylalanine degradation in Coleophoma crateriformis

Class: Amino-acid degradation. Proteins placed by automatic annotation (unreviewed entries).

Sub-pathway: acetoacetate and fumarate from L-phenylalanine
Step 6 of 6: fumarylacetoacetase (EC 3.7.1.2). Genes: BP5796_12222 (A0A3D8Q8Y1), BP5796_09349 (A0A3D8QY30), BP5796_07898 (A0A3D8RDB5), BP5796_03942 (A0A3D8SGY7)
  4-fumarylacetoacetate + H2O = acetoacetate + fumarate + H(+) [RHEA:10244]

Not placed at a step:
Other members. Genes: BP5796_09348 (A0A3D8QXU1), BP5796_09346 (A0A3D8QXU7), BP5796_08898 (A0A3D8R2U7), BP5796_07864 (A0A3D8RCY2), BP5796_04617 (A0A3D8S9V0), BP5796_02851 (A0A3D8SZG0), BP5796_01977 (A0A3D8T1Z0), BP5796_01762 (A0A3D8T2Y9)
